AGORA2 Coprococcus catus ERR2221258: Glycerophospholipid metabolism (part 2 of 2)
Organism: Coprococcus catus ERR2221258
158 reactions and 19 genes.

reaction | equation | compartment | EC | gene rule | PMID
PSSAAI17: anteisoheptadecanoyl-CDPdiacylglycerol-serine O-phosphatidyltransferase | CDP-1,2-dianteisoheptadecanoylglycerol (14-methyl-hexadecanoyl, anteiso-C17) + L-serine → CMP + H+ + Phosphatidylserine (14-methyl-hexadecanoyl, anteiso-C17) | cytosol | 2.7.8.8 | - | -
PSDAI17: anteisoheptadecanoyl-phosphatidylserine decarboxylase | H+ + Phosphatidylserine (14-methyl-hexadecanoyl, anteiso-C17) → CO2 + Phosphatidylethanolamine (14-methyl-hexadecanoyl, anteiso-C17) | cytosol | 4.1.1.65 | - | -
G3PATI14: isotetradecanoyl-glycerol-3-phosphate O-acyltransferase | Glycerol 3-phosphate + H+ + fa1coa,Iso-C14:0 CoA Isotetradecanoyl-CoA → 1-isotetradecanoyl-sn-glycerol 3-phosphate (12-methyl-tridecanoyl, iso-C14) + CoA | cytosol | 2.3.1.15 | ERR2221258.contigs.RAST.CDS.2800 and ERR2221258.contigs.RAST.CDS.2775 | -
ACOAAGPATI14: isotetradecanoyl-1-acylglycerol-3-phosphate O-acyltransferase | 1-isotetradecanoyl-sn-glycerol 3-phosphate (12-methyl-tridecanoyl, iso-C14) + fa1coa,Iso-C14:0 CoA Isotetradecanoyl-CoA → CoA + H+ + 1,2-diisotetradecanoyl-sn-glycerol 3-phosphate (12-methyl-tridecanoyl, iso-C14) | cytosol | 2.3.1.51 | ERR2221258.contigs.RAST.CDS.3094 or ERR2221258.contigs.RAST.CDS.2208 | -
DASYNI14: isotetradecanoyl-phosphatidate cytidylyltransferase | CTP + H+ + 1,2-diisotetradecanoyl-sn-glycerol 3-phosphate (12-methyl-tridecanoyl, iso-C14) → CDP-1,2-diisotetradecanoylglycerol (12-methyl-tridecanoyl, iso-C14) + Diphosphate | cytosol | 2.7.7.41 | ERR2221258.contigs.RAST.CDS.715 | -
PGSAI14: isotetradecanoyl-CDPdiacylglycerolsn-glycerol-3-phosphate 3-phosphatidyltransferase | CDP-1,2-diisotetradecanoylglycerol (12-methyl-tridecanoyl, iso-C14) + Glycerol 3-phosphate → CMP + H+ + Phosphatidylglycerophosphate (12-methyltridecanoyl, iso-C14) | cytosol | 2.7.8.5 | ERR2221258.contigs.RAST.CDS.1633 | -
PGPPI14: isotetradecanoyl-Phosphatidylglycerophosphate phosphohydrolase | H2O + Phosphatidylglycerophosphate (12-methyltridecanoyl, iso-C14) → Phosphatidylglycerol (12-methyltridecanoyl, iso-C14) + phosphate | cytosol | 3.1.3.27 | ERR2221258.contigs.RAST.CDS.3353 | -
G3PATI15: isopentadecanoyl-glycerol-3-phosphate O-acyltransferase | Glycerol 3-phosphate + H+ + fa3coa,Iso-C15:0 CoA Isopentadecanoyl-CoA → 1-isopentadecanoyl-sn-glycerol 3-phosphate (13-methyl-tetradecanoyl, iso-C15) + CoA | cytosol | 2.3.1.15 | ERR2221258.contigs.RAST.CDS.2775 and ERR2221258.contigs.RAST.CDS.2800 | -
ACOAAGPATI15: isopentadecanoyl-1-acylglycerol-3-phosphate O-acyltransferase | 1-isopentadecanoyl-sn-glycerol 3-phosphate (13-methyl-tetradecanoyl, iso-C15) + fa3coa,Iso-C15:0 CoA Isopentadecanoyl-CoA → CoA + H+ + 1,2-diisopentadecanoyl-sn-glycerol 3-phosphate (13-methyl-tetradecanoyl, iso-C15) | cytosol | 2.3.1.51 | ERR2221258.contigs.RAST.CDS.3094 or ERR2221258.contigs.RAST.CDS.2208 | -
DASYNI15: isopentadecanoyl-phosphatidate cytidylyltransferase | CTP + H+ + 1,2-diisopentadecanoyl-sn-glycerol 3-phosphate (13-methyl-tetradecanoyl, iso-C15) → CDP-1,2-diisopentadecanoylglycerol (13-methyl-tetradecanoyl, iso-C15) + Diphosphate | cytosol | 2.7.7.41 | ERR2221258.contigs.RAST.CDS.715 | -
PGSAI15: isopentadecanoyl-CDPdiacylglycerolsn-glycerol-3-phosphate 3-phosphatidyltransferase | CDP-1,2-diisopentadecanoylglycerol (13-methyl-tetradecanoyl, iso-C15) + Glycerol 3-phosphate → CMP + H+ + Phosphatidylglycerophosphate (13-methyltetradecanoyl, iso-C15) | cytosol | 2.7.8.5 | ERR2221258.contigs.RAST.CDS.1633 | -
PGPPI15: isopentadecanoyl-Phosphatidylglycerophosphate phosphohydrolase | H2O + Phosphatidylglycerophosphate (13-methyltetradecanoyl, iso-C15) → Phosphatidylglycerol (13-methyltetradecanoyl, iso-C15) + phosphate | cytosol | 3.1.3.27 | ERR2221258.contigs.RAST.CDS.3353 | -
G3PATI16: isohexadecanoyl-glycerol-3-phosphate O-acyltransferase | Glycerol 3-phosphate + H+ + fa6coa,Iso-C16:0 CoA Isohexadecanoyl-CoA → 1-isohexadecanoyl-sn-glycerol 3-phosphate (14-methyl-pentadecanoyl, iso-C16) + CoA | cytosol | 2.3.1.15 | ERR2221258.contigs.RAST.CDS.2800 and ERR2221258.contigs.RAST.CDS.2775 | -
ACOAAGPATI16: isohexadecanoyl-1-acylglycerol-3-phosphate O-acyltransferase | 1-isohexadecanoyl-sn-glycerol 3-phosphate (14-methyl-pentadecanoyl, iso-C16) + fa6coa,Iso-C16:0 CoA Isohexadecanoyl-CoA → CoA + H+ + 1,2-diisohexadecanoyl-sn-glycerol 3-phosphate (14-methyl-pentadecanoyl, iso-C16) | cytosol | 2.3.1.51 | ERR2221258.contigs.RAST.CDS.3094 or ERR2221258.contigs.RAST.CDS.2208 | -
DASYNI16: isohexadecanoyl-phosphatidate cytidylyltransferase | CTP + H+ + 1,2-diisohexadecanoyl-sn-glycerol 3-phosphate (14-methyl-pentadecanoyl, iso-C16) → CDP-1,2-diisohexadecanoylglycerol (14-methyl-pentadecanoyl, iso-C16) + Diphosphate | cytosol | 2.7.7.41 | ERR2221258.contigs.RAST.CDS.715 | -
PGSAI16: isohexadecanoyl-CDPdiacylglycerolsn-glycerol-3-phosphate 3-phosphatidyltransferase | CDP-1,2-diisohexadecanoylglycerol (14-methyl-pentadecanoyl, iso-C16) + Glycerol 3-phosphate → CMP + H+ + Phosphatidylglycerophosphate (14-methylpentadecanoyl, iso-C16) | cytosol | 2.7.8.5 | ERR2221258.contigs.RAST.CDS.1633 | -
PGPPI16: isohexadecanoyl-Phosphatidylglycerophosphate phosphohydrolase | H2O + Phosphatidylglycerophosphate (14-methylpentadecanoyl, iso-C16) → Phosphatidylglycerol (14-methylpentadecanoyl, iso-C16) + phosphate | cytosol | 3.1.3.27 | ERR2221258.contigs.RAST.CDS.3353 | -
G3PATI17: isoheptadecanoyl-glycerol-3-phosphate O-acyltransferase | Glycerol 3-phosphate + fa11coa, Iso-C17:0 CoA Isoheptadecanoyl-CoA → 1-isoheptadecanoyl-sn-glycerol 3-phosphate (15-methyl-hexadecanoyl, iso-C17) + CoA | cytosol | 2.3.1.15 | ERR2221258.contigs.RAST.CDS.2800 and ERR2221258.contigs.RAST.CDS.2775 | -
ACOAAGPATI17: isoheptadecanoyl-1-acylglycerol-3-phosphate O-acyltransferase | 1-isoheptadecanoyl-sn-glycerol 3-phosphate (15-methyl-hexadecanoyl, iso-C17) + fa11coa, Iso-C17:0 CoA Isoheptadecanoyl-CoA → CoA + 1,2-diisoheptadecanoyl-sn-glycerol 3-phosphate (15-methyl-hexadecanoyl, iso-C17) | cytosol | 2.3.1.51 | ERR2221258.contigs.RAST.CDS.3094 or ERR2221258.contigs.RAST.CDS.2208 | -
DASYNI17: isoheptadecanoyl-phosphatidate cytidylyltransferase | CTP + H+ + 1,2-diisoheptadecanoyl-sn-glycerol 3-phosphate (15-methyl-hexadecanoyl, iso-C17) → CDP-1,2-diisoheptadecanoylglycerol (15-methyl-hexadecanoyl, iso-C17) + Diphosphate | cytosol | 2.7.7.41 | ERR2221258.contigs.RAST.CDS.715 | -
PGSAI17: isoheptadecanoyl-CDPdiacylglycerolsn-glycerol-3-phosphate 3-phosphatidyltransferase | CDP-1,2-diisoheptadecanoylglycerol (15-methyl-hexadecanoyl, iso-C17) + Glycerol 3-phosphate → CMP + H+ + Phosphatidylglycerophosphate (15-methyl-hexadecanoyl, iso-C17) | cytosol | 2.7.8.5 | ERR2221258.contigs.RAST.CDS.1633 | -
PGPPI17: isoheptadecanoyl-Phosphatidylglycerophosphate phosphohydrolase | H2O + Phosphatidylglycerophosphate (15-methyl-hexadecanoyl, iso-C17) → Phosphatidylglycerol (15-methyl-hexadecanoyl, iso-C17) + phosphate | cytosol | 3.1.3.27 | ERR2221258.contigs.RAST.CDS.3353 | -
PSSAI17: isoheptadecanoyl-CDPdiacylglycerol-serine O-phosphatidyltransferase | CDP-1,2-diisoheptadecanoylglycerol (15-methyl-hexadecanoyl, iso-C17) + L-serine → CMP + H+ + Phosphatidylserine (15-methyl-hexadecanoyl, iso-C17) | cytosol | 2.7.8.8 | - | -
PSDI17: isoheptadecanoyl-phosphatidylserine decarboxylase | H+ + Phosphatidylserine (15-methyl-hexadecanoyl, iso-C17) → CO2 + Phosphatidylethanolamine (15-methyl-hexadecanoyl, iso-C17) | cytosol | 4.1.1.65 | - | -
G3PCT: glycerol-3-phosphate cytidylyltransferase | CTP + Glycerol 3-phosphate + H+ → CDPglycerol + Diphosphate | cytosol | 2.7.7.39 | ERR2221258.contigs.RAST.CDS.466 | -
G3PD1: Glycerol-3-Phosphate Dehydrogenase (NAD) | Glycerol 3-phosphate + NAD+ ⇌ Dihydroxyacetone phosphate + H+ + NADH | cytosol | 1.1.1.94 | ERR2221258.contigs.RAST.CDS.2162 | -
G3PD2: glycerol-3-phosphate dehydrogenase (NADP) | Glycerol 3-phosphate + NADP+ → Dihydroxyacetone phosphate + H+ + NADPH | cytosol | 1.1.1.94 | ERR2221258.contigs.RAST.CDS.2162 | -
DAGK120: diacylglycerol kinase (n-C12:0) | 1,2-Diacyl-sn-glycerol (didodecanoyl, n-C12:0) + ATP → ADP + H+ + 1,2-didodecanoyl-sn-glycerol 3-phosphate | cytosol | 2.7.1.107 | ERR2221258.contigs.RAST.CDS.2699 | -
DAGK140: diacylglycerol kinase (n-C14:0) | 1,2-Diacyl-sn-glycerol (ditetradecanoyl, n-C14:0) + ATP → ADP + H+ + 1,2-ditetradecanoyl-sn-glycerol 3-phosphate | cytosol | 2.7.1.107 | ERR2221258.contigs.RAST.CDS.2699 | -
DAGK141: diacylglycerol kinase (n-C14:1) | 1,2-Diacyl-sn-glycerol (ditetradec-7-enoyl, n-C14:1) + ATP → ADP + H+ + 1,2-ditetradec-7-enoyl-sn-glycerol 3-phosphate | cytosol | 2.7.1.107 | ERR2221258.contigs.RAST.CDS.2699 | -
DAGK160: diacylglycerol kinase (n-C16:0) | 1,2-Diacyl-sn-glycerol (dihexadecanoyl, n-C16:0) + ATP → ADP + H+ + 1,2-dihexadecanoyl-sn-glycerol 3-phosphate | cytosol | 2.7.1.107 | ERR2221258.contigs.RAST.CDS.2699 | -
DAGK161: diacylglycerol kinase (n-C16:1) | 1,2-Diacyl-sn-glycerol (dihexadec-9-enoyl, n-C16:1) + ATP → ADP + H+ + 1,2-dihexadec-9-enoyl-sn-glycerol 3-phosphate | cytosol | 2.7.1.107 | ERR2221258.contigs.RAST.CDS.2699 | -
DAGK180: diacylglycerol kinase (n-C18:0) | 1,2-Diacyl-sn-glycerol (dioctadecanoyl, n-C18:0) + ATP → ADP + H+ + 1,2-dioctadecanoyl-sn-glycerol 3-phosphate | cytosol | 2.7.1.107 | ERR2221258.contigs.RAST.CDS.2699 | -
DAGK181: diacylglycerol kinase (n-C18:1) | 1,2-Diacyl-sn-glycerol (dioctadec-11-enoyl, n-C18:1) + ATP → ADP + H+ + 1,2-dioctadec-11-enoyl-sn-glycerol 3-phosphate | cytosol | 2.7.1.107 | ERR2221258.contigs.RAST.CDS.2699 | -
GPDDA1: Glycerophosphodiester Phosphodiesterase (Glycerophosphocholine) | sn-Glycero-3-phosphocholine + H2O → Choline + Glycerol 3-phosphate + H+ | cytosol | 3.1.4.2, 3.1.4.46 | ERR2221258.contigs.RAST.CDS.1311 or ERR2221258.contigs.RAST.CDS.1628 | -
IAHDGK: anteisoheptadecanoyl-Diacylglycerol kinase | 1,2-Dianteisoheptadecanoyl-sn-glycerol + ATP → ADP + H+ + 1,2-dianteisoheptadecanoyl-sn-glycerol 3-phosphate (14-methyl-hexadecanoyl, anteiso-C17) | cytosol | 2.7.1.107 | ERR2221258.contigs.RAST.CDS.2699 | -
IAPDGK: anteisopentadecanoyl-Diacylglycerol kinase | 1,2-Dianteisopentadecanoyl-sn-glycerol + ATP → ADP + H+ + 1,2-dianteisopentadecanoyl-sn-glycerol 3-phosphate (12-methyl-tetradecanoyl, anteiso-C15) | cytosol | 2.7.1.107 | ERR2221258.contigs.RAST.CDS.2699 | -
IHDGK: isoheptadecanoyl-Diacylglycerol kinase | 1,2-Diisoheptadecanoyl-sn-glycerol + ATP → ADP + H+ + 1,2-diisoheptadecanoyl-sn-glycerol 3-phosphate (15-methyl-hexadecanoyl, iso-C17) | cytosol | 2.7.1.107 | ERR2221258.contigs.RAST.CDS.2699 | -
IHXDGK: isohexadecanoyl-Diacylglycerol kinase | 1,2-Diisohexadecanoyl-sn-glycerol + ATP → ADP + H+ + 1,2-diisohexadecanoyl-sn-glycerol 3-phosphate (14-methyl-pentadecanoyl, iso-C16) | cytosol | 2.7.1.107 | ERR2221258.contigs.RAST.CDS.2699 | -
IPDGK: isopentadecanoyl-Diacylglycerol kinase | 1,2-Diisopentadecanoyl-sn-glycerol + ATP → ADP + H+ + 1,2-diisopentadecanoyl-sn-glycerol 3-phosphate (13-methyl-tetradecanoyl, iso-C15) | cytosol | 2.7.1.107 | ERR2221258.contigs.RAST.CDS.2699 | -
ITDGK: isotetradecanoyl-Diacylglycerol kinase | 1,2-Diisotetradecanoyl-sn-glycerol + ATP → ADP + H+ + 1,2-diisotetradecanoyl-sn-glycerol 3-phosphate (12-methyl-tridecanoyl, iso-C14) | cytosol | 2.7.1.107 | ERR2221258.contigs.RAST.CDS.2699 | -
LPLIPAL1E120: Lysophospholipase L1 (2-acylglycerophosphoethanolamine, n-C12:0) | 1-Acyl-sn-glycero-3-phosphoethanolamine (n-C12:0) + H2O → laurate + sn-Glycero-3-phosphoethanolamine + H+ | cytosol | 3.1.1.5 | ERR2221258.contigs.RAST.CDS.1257 | -
GPDDA2: Glycerophosphodiester phosphodiesterase (Glycerophosphoethanolamine) | sn-Glycero-3-phosphoethanolamine + H2O → Ethanolamine + Glycerol 3-phosphate + H+ | cytosol | 3.1.4.46 | ERR2221258.contigs.RAST.CDS.1311 or ERR2221258.contigs.RAST.CDS.1628 | -
LPLIPAL1E140: Lysophospholipase L1 (2-acylglycerophosphoethanolamine, n-C14:0) | 1-Acyl-sn-glycero-3-phosphoethanolamine (n-C14:0) + H2O → sn-Glycero-3-phosphoethanolamine + H+ + tetradecanoate (n-C14:0) | cytosol | 3.1.1.5 | ERR2221258.contigs.RAST.CDS.1257 | -
LPLIPAL1E141: Lysophospholipase L1 (2-acylglycerophosphoethanolamine, n-C14:1) | 1-Acyl-sn-glycero-3-phosphoethanolamine (n-C14:1) + H2O → sn-Glycero-3-phosphoethanolamine + H+ + tetradecenoate (n-C14:1) | cytosol | 3.1.1.5 | ERR2221258.contigs.RAST.CDS.1257 | -
LPLIPAL1E160: Lysophospholipase L1 (2-acylglycerophosphoethanolamine, n-C16:0) | 1-Acyl-sn-glycero-3-phosphoethanolamine (n-C16:0) + H2O → sn-Glycero-3-phosphoethanolamine + H+ + Hexadecanoate (n-C16:0) | cytosol | 3.1.1.5 | ERR2221258.contigs.RAST.CDS.1257 | -
LPLIPAL1E161: Lysophospholipase L1 (2-acylglycerophosphoethanolamine, n-C16:1) | 1-Acyl-sn-glycero-3-phosphoethanolamine (n-C16:1) + H2O → sn-Glycero-3-phosphoethanolamine + H+ + Hexadecenoate (n-C16:1) | cytosol | 3.1.1.5 | ERR2221258.contigs.RAST.CDS.1257 | -
LPLIPAL1E180: Lysophospholipase L1 (2-acylglycerophosphoethanolamine, n-C18:0) | 1-Acyl-sn-glycero-3-phosphoethanolamine (n-C18:0) + H2O → sn-Glycero-3-phosphoethanolamine + H+ + octadecanoate (n-C18:0) | cytosol | 3.1.1.5 | ERR2221258.contigs.RAST.CDS.1257 | -
LPLIPAL1E181: Lysophospholipase L1 (2-acylglycerophosphoethanolamine, n-C18:1) | 1-Acyl-sn-glycero-3-phosphoethanolamine (n-C18:1) + H2O → sn-Glycero-3-phosphoethanolamine + H+ + octadecenoate (n-C18:1) | cytosol | 3.1.1.5 | ERR2221258.contigs.RAST.CDS.1257 | -
LPLIPAL1G120: Lysophospholipase L1 (2-acylglycerophosphoglycerol, n-C12:0) | 1-Acyl-sn-glycero-3-phosphoglycerol (n-C12:0) + H2O → laurate + Glycerophosphoglycerol + H+ | cytosol | 3.1.1.5 | ERR2221258.contigs.RAST.CDS.1257 | -
GPDDA4: Glycerophosphodiester phosphodiesterase (Glycerophosphoglycerol) | Glycerophosphoglycerol + H2O → Glycerol 3-phosphate + Glycerol + H+ | cytosol | 3.1.4.46 | ERR2221258.contigs.RAST.CDS.1311 or ERR2221258.contigs.RAST.CDS.1628 | -
LPLIPAL1G140: Lysophospholipase L1 (2-acylglycerophosphoglycerol, n-C14:0) | 1-Acyl-sn-glycero-3-phosphoglycerol (n-C14:0) + H2O → Glycerophosphoglycerol + H+ + tetradecanoate (n-C14:0) | cytosol | 3.1.1.5 | ERR2221258.contigs.RAST.CDS.1257 | -
LPLIPAL1G141: Lysophospholipase L1 (2-acylglycerophosphoglycerol, n-C14:1) | 1-Acyl-sn-glycero-3-phosphoglycerol (n-C14:1) + H2O → Glycerophosphoglycerol + H+ + tetradecenoate (n-C14:1) | cytosol | 3.1.1.5 | ERR2221258.contigs.RAST.CDS.1257 | -
LPLIPAL1G160: Lysophospholipase L1 (2-acylglycerophosphoglycerol, n-C16:0) | 1-Acyl-sn-glycero-3-phosphoglycerol (n-C16:0) + H2O → Glycerophosphoglycerol + H+ + Hexadecanoate (n-C16:0) | cytosol | 3.1.1.5 | ERR2221258.contigs.RAST.CDS.1257 | -
LPLIPAL1G161: Lysophospholipase L1 (2-acylglycerophosphoglycerol, n-C16:1) | 1-Acyl-sn-glycero-3-phosphoglycerol (n-C16:1) + H2O → Glycerophosphoglycerol + H+ + Hexadecenoate (n-C16:1) | cytosol | 3.1.1.5 | ERR2221258.contigs.RAST.CDS.1257 | -
LPLIPAL1G180: Lysophospholipase L1 (2-acylglycerophosphoglycerol, n-C18:0) | 1-Acyl-sn-glycero-3-phosphoglycerol (n-C18:0) + H2O → Glycerophosphoglycerol + H+ + octadecanoate (n-C18:0) | cytosol | 3.1.1.5 | ERR2221258.contigs.RAST.CDS.1257 | -
LPLIPAL1G181: Lysophospholipase L1 (2-acylglycerophosphoglycerol, n-C18:1) | 1-Acyl-sn-glycero-3-phosphoglycerol (n-C18:1) + H2O → Glycerophosphoglycerol + H+ + octadecenoate (n-C18:1) | cytosol | 3.1.1.5 | ERR2221258.contigs.RAST.CDS.1257 | -
LPLIPAL2A120: Lysophospholipase L2 (2-acylglycerophosphotidate, n-C12:0) | 2-dodecanoyl-sn-glycerol 3-phosphate + H2O → laurate + Glycerol 3-phosphate + 2 H+ | cytosol | 3.1.1.5 | ERR2221258.contigs.RAST.CDS.1257 | -
LPLIPAL2A140: Lysophospholipase L2 (2-acylglycerophosphotidate, n-C14:0) | 2-tetradecanoyl-sn-glycerol 3-phosphate + H2O → Glycerol 3-phosphate + 2 H+ + tetradecanoate (n-C14:0) | cytosol | 3.1.1.5 | ERR2221258.contigs.RAST.CDS.1257 | -
LPLIPAL2A141: Lysophospholipase L2 (2-acylglycerophosphotidate, n-C14:1) | 2-tetradec-7-enoyl-sn-glycerol 3-phosphate + H2O → Glycerol 3-phosphate + 2 H+ + tetradecenoate (n-C14:1) | cytosol | 3.1.1.5 | ERR2221258.contigs.RAST.CDS.1257 | -
LPLIPAL2A160: Lysophospholipase L2 (2-acylglycerophosphotidate, n-C16:0) | 2-hexadecanoyl-sn-glycerol 3-phosphate + H2O → Glycerol 3-phosphate + 2 H+ + Hexadecanoate (n-C16:0) | cytosol | 3.1.1.5 | ERR2221258.contigs.RAST.CDS.1257 | -
LPLIPAL2A161: Lysophospholipase L2 (2-acylglycerophosphotidate, n-C16:1) | 2-hexadec-9-enoyl-sn-glycerol 3-phosphate + H2O → Glycerol 3-phosphate + 2 H+ + Hexadecenoate (n-C16:1) | cytosol | 3.1.1.5 | ERR2221258.contigs.RAST.CDS.1257 | -
LPLIPAL2A180: Lysophospholipase L2 (2-acylglycerophosphotidate, n-C18:0) | 2-octadecanoyl-sn-glycerol 3-phosphate + H2O → Glycerol 3-phosphate + 2 H+ + octadecanoate (n-C18:0) | cytosol | 3.1.1.5 | ERR2221258.contigs.RAST.CDS.1257 | -
LPLIPAL2A181: Lysophospholipase L2 (2-acylglycerophosphotidate, n-C18:1) | 2-octadec-11-enoyl-sn-glycerol 3-phosphate + H2O → Glycerol 3-phosphate + 2 H+ + octadecenoate (n-C18:1) | cytosol | 3.1.1.5 | ERR2221258.contigs.RAST.CDS.1257 | -
LPLIPAL2E120: Lysophospholipase L2 (2-acylglycerophosphoethanolamine, n-C12:0) | 2-Acyl-sn-glycero-3-phosphoethanolamine (n-C12:0) + H2O → laurate + sn-Glycero-3-phosphoethanolamine + H+ | cytosol | 3.1.1.5 | ERR2221258.contigs.RAST.CDS.1257 | -
LPLIPAL2E140: Lysophospholipase L2 (2-acylglycerophosphoethanolamine, n-C14:0) | 2-Acyl-sn-glycero-3-phosphoethanolamine (n-C14:0) + H2O → sn-Glycero-3-phosphoethanolamine + H+ + tetradecanoate (n-C14:0) | cytosol | 3.1.1.5 | ERR2221258.contigs.RAST.CDS.1257 | -
LPLIPAL2E141: Lysophospholipase L2 (2-acylglycerophosphoethanolamine, n-C14:1) | 2-Acyl-sn-glycero-3-phosphoethanolamine (n-C14:1) + H2O → sn-Glycero-3-phosphoethanolamine + H+ + tetradecenoate (n-C14:1) | cytosol | 3.1.1.5 | ERR2221258.contigs.RAST.CDS.1257 | -
LPLIPAL2E160: Lysophospholipase L2 (2-acylglycerophosphoethanolamine, n-C16:0) | 2-Acyl-sn-glycero-3-phosphoethanolamine (n-C16:0) + H2O → sn-Glycero-3-phosphoethanolamine + H+ + Hexadecanoate (n-C16:0) | cytosol | 3.1.1.5 | ERR2221258.contigs.RAST.CDS.1257 | -
LPLIPAL2E161: Lysophospholipase L2 (2-acylglycerophosphoethanolamine, n-C16:1) | 2-Acyl-sn-glycero-3-phosphoethanolamine (n-C16:1) + H2O → sn-Glycero-3-phosphoethanolamine + H+ + Hexadecenoate (n-C16:1) | cytosol | 3.1.1.5 | ERR2221258.contigs.RAST.CDS.1257 | -
LPLIPAL2E180: Lysophospholipase L2 (2-acylglycerophosphoethanolamine, n-C18:0) | 2-Acyl-sn-glycero-3-phosphoethanolamine (n-C18:0) + H2O → sn-Glycero-3-phosphoethanolamine + H+ + octadecanoate (n-C18:0) | cytosol | 3.1.1.5 | ERR2221258.contigs.RAST.CDS.1257 | -
LPLIPAL2E181: Lysophospholipase L2 (2-acylglycerophosphoethanolamine, n-C18:1) | 2-Acyl-sn-glycero-3-phosphoethanolamine (n-C18:1) + H2O → sn-Glycero-3-phosphoethanolamine + H+ + octadecenoate (n-C18:1) | cytosol | 3.1.1.5 | ERR2221258.contigs.RAST.CDS.1257 | -
LPLIPAL2G120: Lysophospholipase L2 (2-acylglycerophosphoglycerol, n-C12:0) | 2-Acyl-sn-glycero-3-phosphoglycerol (n-C12:0) + H2O → laurate + Glycerophosphoglycerol + H+ | cytosol | 3.1.1.5 | ERR2221258.contigs.RAST.CDS.1257 | -
LPLIPAL2G140: Lysophospholipase L2 (2-acylglycerophosphoglycerol, n-C14:0) | 2-Acyl-sn-glycero-3-phosphoglycerol (n-C14:0) + H2O → Glycerophosphoglycerol + H+ + tetradecanoate (n-C14:0) | cytosol | 3.1.1.5 | ERR2221258.contigs.RAST.CDS.1257 | -
LPLIPAL2G141: Lysophospholipase L2 (2-acylglycerophosphoglycerol, n-C14:1) | 2-Acyl-sn-glycero-3-phosphoglycerol (n-C14:1) + H2O → Glycerophosphoglycerol + H+ + tetradecenoate (n-C14:1) | cytosol | 3.1.1.5 | ERR2221258.contigs.RAST.CDS.1257 | -
LPLIPAL2G160: Lysophospholipase L2 (2-acylglycerophosphoglycerol, n-C16:0) | 2-Acyl-sn-glycero-3-phosphoglycerol (n-C16:0) + H2O → Glycerophosphoglycerol + H+ + Hexadecanoate (n-C16:0) | cytosol | 3.1.1.5 | ERR2221258.contigs.RAST.CDS.1257 | -
LPLIPAL2G161: Lysophospholipase L2 (2-acylglycerophosphoglycerol, n-C16:1) | 2-Acyl-sn-glycero-3-phosphoglycerol (n-C16:1) + H2O → Glycerophosphoglycerol + H+ + Hexadecenoate (n-C16:1) | cytosol | 3.1.1.5 | ERR2221258.contigs.RAST.CDS.1257 | -
LPLIPAL2G180: Lysophospholipase L2 (2-acylglycerophosphoglycerol, n-C18:0) | 2-Acyl-sn-glycero-3-phosphoglycerol (n-C18:0) + H2O → Glycerophosphoglycerol + H+ + octadecanoate (n-C18:0) | cytosol | 3.1.1.5 | ERR2221258.contigs.RAST.CDS.1257 | -
LPLIPAL2G181: Lysophospholipase L2 (2-acylglycerophosphoglycerol, n-C18:1) | 2-Acyl-sn-glycero-3-phosphoglycerol (n-C18:1) + H2O → Glycerophosphoglycerol + H+ + octadecenoate (n-C18:1) | cytosol | 3.1.1.5 | ERR2221258.contigs.RAST.CDS.1257 | -